MapMan bin: Photosynthesis > photophosphorylation > photosystem II > photosynthetic acclimation > non-photochemical quenching (NPQ) > qE/qZ-type quenching > regulatory protein (FLAP1)
Species: Cucumis sativus L.
Database: MapMan bin assignment (PLAZA 5.0)
Identifier: 1.1.1.5.3.1.4
Parent bin: Photosynthesis > photophosphorylation > photosystem II > photosynthetic acclimation > non-photochemical quenching (NPQ) > qE/qZ-type quenching

Genes assigned to this bin (1):
- CsaV3_1G045680
